Pathway: Aminobenzoate degradation - Gemmata massiliana
KEGG pathway gms00627
Organism: Gemmata massiliana (Prokaryotes > Bacteria > Planctomycetota > Gemmata)
Genes are placed on KEGG's reference pathway by orthology. The organism may not use every step.
Class: Metabolism > Xenobiotics biodegradation and metabolism

[Reactions]
* Benzoyl phosphate => Benzoate. Benzoyl phosphate + H2O <=> Benzoate + Orthophosphate (R01421, EC 3.6.1.7). Catalysed by acylphosphatase: SOIL9_31390.
* Phenol => 4-Hydroxybenzoate. 4-Hydroxybenzoate <=> Phenol + CO2 (R01238, EC 4.1.1.61). Catalysed by flavin prenyltransferase: SOIL9_29930.
* Benzonitrile => Benzoate. Benzonitrile + 2 H2O <=> Benzoate + Ammonia (R05591, EC 3.5.5.1). Catalysed by nitrilase: SOIL9_79060.
